Aromatic Compound degradation in Saccharopolyspora jiangxiensis CGMCC 4 3529
Subsystem of EMBL GEMs Saccharopolyspora jiangxiensis CGMCC 4 3529, a genome-scale metabolic model of Saccharopolyspora jiangxiensis CGMCC 4 3529. It holds 11 reactions and 13 genes.
The model file names no subsystems; reactions are grouped by the subsystem or pathway that their identifiers have in BiGG, VMH, KEGG or MetaCyc, so a group may be only a fragment of its pathway.

1. Benzyl alcohol dehydrogenase, EC 1.1.1.90
   NAD+ + Benzyl alcohol ⇌ H+ + NADH + Benzaldehyde  (cytosol)
   Genes: WP_093351387.1

2. Benzaldehyde dehydrogenase, EC 1.2.1.29
   H2O + NAD+ + Benzaldehyde → 2 H+ + NADH + Benzoate  (cytosol)
   Genes: WP_093344599.1 or WP_093356561.1

3. Succinyl:benzoate CoA transferase
   4 H+ + Succinyl-CoA + Benzoate ⇌ Succinate + Benzoyl-CoA  (cytosol)
   Genes: WP_093355167.1

4. Benzylsuccinate CoA-transferase, EC 2.8.3.15
   Succinyl-CoA + Benzylsuccinate ⇌ Succinate + Benzylsuccinyl-CoA  (cytosol)
   Genes: WP_093347683.1 and WP_093353306.1

5. Succinyl:4-hydroxybenzoate CoA transferase
   4-Hydroxybenzoate + Succinyl-CoA ⇌ Succinate + 4 hydroxybenoyl CoA  (cytosol)
   Genes: WP_093355167.1

6. 4-hydroxybenzoylCoA reducatse
   6 H+ + 4 hydroxybenoyl CoA + Ferredoxin (reduced form 4:2) → H2O + Benzoyl-CoA + Ferredoxin (oxidized form 4:2)  (cytosol)
   Genes: WP_093348700.1 and WP_093348959.1 and WP_093353559.1

7. Benzylsuccinyl-CoA dehydrogenase
   FADH2 + E-Phenylitaconyl-CoA → FAD + Benzylsuccinyl-CoA  (cytosol)
   Genes: WP_093345239.1

8. Benzylsuccinate synthase, EC 4.1.99.11
   Fumarate + Toluene ⇌ Benzylsuccinate  (cytosol)

9. Phenylitaconyl-CoA hydratase, EC 4.2.1.-
   H2O + E-Phenylitaconyl-CoA ⇌ (Hydroxymethylphenyl)succinyl-CoA  (cytosol)
   Genes: WP_093358049.1

10. 2-[hydroxy(phenyl)methyl]-succinyl-CoA dehydrogenase
   NAD+ + (Hydroxymethylphenyl)succinyl-CoA ⇌ H+ + NADH + O-Succinylbenzoyl-CoA  (cytosol)
   Genes: WP_093353383.1 and WP_093354659.1

11. VNDH 2, EC 1.2.1.64
   H2O + NAD+ + 4-Hydroxybenzaldehyde → 4-Hydroxybenzoate + 2 H+ + NADH  (cytosol)
   Genes: WP_093344599.1

Genes: WP_093348700.1, WP_093348959.1, WP_093353559.1, WP_093351387.1, WP_093344599.1, WP_093356561.1, WP_093345239.1, WP_093347683.1, WP_093353306.1, WP_093353383.1, WP_093354659.1, WP_093358049.1, WP_093355167.1